Galactose metabolism in Carnobacterium gallinarum DSM 4847 MT44
Subsystem of EMBL GEMs Carnobacterium gallinarum DSM 4847 MT44, a genome-scale metabolic model of Carnobacterium gallinarum DSM 4847 MT44. It holds 6 reactions and 5 genes.
The model file names no subsystems; reactions are grouped by the subsystem or pathway that their identifiers have in BiGG, VMH, KEGG or MetaCyc, so a group may be only a fragment of its pathway.

- H2O + Lactose-6-phosphate => D-Glucose + D-Galactose 6-phosphate in the cytosol. 6-phospho-beta-galactosidase, encoded by WP_034558266.1.
- D-Galactose 6-phosphate <=> D-Tagatose 6-phosphate in the cytosol. Galactose-6-phosphate isomerase, encoded by WP_010051917.1 and WP_034558271.1.
- Alpha-D-Galactose 1-phosphate + H+ + UTP <=> Diphosphate + UDPgalactose in the cytosol. Galactose 1 phosphate uridylyltransferase (EC 2.7.7.64), encoded by WP_034563256.1.
- H2O + Raffinose => D-Galactose + Sucrose in the cytosol. Raffinose galactohydrolase (EC 3.2.1.22), encoded by WP_084679850.1.
- H2O + Tryptophanyl-beta-D-glucuronide => D-Glucuronate + H+ + L-Tryptophan in the cytosol. Beta-glucuronidase (tryptophanyl), no gene assigned.
- L-Tryptophan + UDP-D-glucuronate <=> UDP + Tryptophanyl-beta-D-glucuronide in the cytosol. Glucuronosyltransferase (tryptophanyl), no gene assigned.